Nucleotide metabolism > purines > salvage pathway > adenosine kinase (ADK)
Zea mays, MapMan bin assignment (MapMan store resource 537)

Identifier: 6.1.3.3
Parent bin: Nucleotide metabolism > purines > salvage pathway

Genes assigned to this bin (3):
- LOC103646212 (adenosine kinase 2)
- LOC103653801 (adenosine kinase 2)
- LOC541999 (uncharacterized LOC541999)
